Pathway: Novobiocin biosynthesis - Paenibacillus sophorae
KEGG pathway psop00401
Organism: Paenibacillus sophorae (Prokaryotes > Bacteria > Bacilli > Paenibacillus)
The steps and any description are KEGG's general ones. This genome's genes are matched to them by orthology.
Class: Metabolism > Biosynthesis of other secondary metabolites

## Reactions
L-Tyrosine <=> 3-(4-Hydroxyphenyl)pyruvate. L-Tyrosine + 2-Oxoglutarate <=> 3-(4-Hydroxyphenyl)pyruvate + L-Glutamate (R00734, EC 2.6.1.1, 2.6.1.9). Catalysed by aspartate aminotransferase: KP014_27625; histidinol-phosphate aminotransferase: KP014_22255, KP014_13730, KP014_14385, KP014_18185.
Prephenate => 3-(4-Hydroxyphenyl)pyruvate. Prephenate + NAD+ <=> 3-(4-Hydroxyphenyl)pyruvate + CO2 + NADH + H+ (R01728, EC 1.3.1.12). Catalysed by prephenate dehydrogenase: KP014_22250.
